Heme O biosynthesis in Terasakiispira papahanaumokuakeensis

Class: Porphyrin-containing compound metabolism. Proteins placed by automatic annotation (unreviewed entries).

Sub-pathway: heme O from protoheme
Step 1 of 1: heme o synthase (EC 2.5.1.141). Genes: cyoE (BFW38_08175, A0A1E2V938)
  heme b + (2E,6E)-farnesyl diphosphate + H2O = Fe(II)-heme o + diphosphate [RHEA:28070]
